Pathway: Oxidative phosphorylation - Mixta theicola
KEGG pathway mthi00190
Organism: Mixta theicola (Prokaryotes > Bacteria > Enterobacteria > Mixta)
Genes are placed on KEGG's reference pathway by orthology. The organism may not use every step.
Class: Metabolism > Energy metabolism

[Reactions]
- Succinate + Quinone => Fumarate + Hydroquinone. Quinone + Succinate <=> Hydroquinone + Fumarate (R02164, EC 1.3.5.1). Catalysed by succinate dehydrogenase flavoprotein subunit: sdhA (C7M52_02178); succinate dehydrogenase iron-sulfur subunit: sdhB (C7M52_02177); succinate dehydrogenase cytochrome b subunit: sdhC (C7M52_02180); succinate dehydrogenase membrane anchor subunit: sdhD (C7M52_02179); succinate dehydrogenase flavoprotein subunit: frdA (C7M52_04016); succinate dehydrogenase iron-sulfur subunit: frdB (C7M52_04015); succinate dehydrogenase subunit C: frdC (C7M52_04014); succinate dehydrogenase subunit D: frdD (C7M52_04013).
- Ubiquinone + NADH + H+ => Ubiquinol + NAD+. Ubiquinone + NADH + H+ + 4 H+ <=> Ubiquinol + NAD+ + 4 H+ (R11945, EC 7.1.1.2). Catalysed by NADH-quinone oxidoreductase subunit A: ndhC (C7M52_00744); NADH-quinone oxidoreductase subunit B: nuoB (C7M52_00745); NADH-quinone oxidoreductase subunit E: nuoE (C7M52_00747); NADH-quinone oxidoreductase subunit F: nuoF (C7M52_00748); NADH-quinone oxidoreductase subunit G: nuoG (C7M52_00749); NADH-quinone oxidoreductase subunit H: nuoH (C7M52_00750); NADH-quinone oxidoreductase subunit I: nuoI (C7M52_00751); NADH-quinone oxidoreductase subunit J: nuoJ (C7M52_00752); NADH-quinone oxidoreductase subunit K: nuoK (C7M52_00753); NADH-quinone oxidoreductase subunit L: nuoL (C7M52_00754); NADH-quinone oxidoreductase subunit M: nuoM (C7M52_00755); NADH-quinone oxidoreductase subunit N: nuoN (C7M52_00756); NADH-quinone oxidoreductase subunit C/D: nuoC (C7M52_00746).

[Other genes on the map]
- C7M52_01415: NADH dehydrogenase-like protein [K03885; EC 1.6.5.9]
- ndh (C7M52_01842): NADH dehydrogenase [K03885; EC 1.6.5.9]
- cyoE (C7M52_02344): Protoheme IX farnesyltransferase [K02257; EC 2.5.1.141]
- cyoD (C7M52_02343): Cytochrome bo(3) ubiquinol oxidase subunit 4 [K02300]
- cyoC (C7M52_02342): Cytochrome bo(3) ubiquinol oxidase subunit 3 [K02299]
- cyoB (C7M52_02341): Cytochrome bo(3) ubiquinol oxidase subunit 1 [K02298; EC 7.1.1.3]
- cyoA (C7M52_02340): Cytochrome bo(3) ubiquinol oxidase subunit 2 [K02297; EC 7.1.1.3]
- cydA_1 (C7M52_01621): Cytochrome bd-I ubiquinol oxidase subunit 1 [K00425; EC 7.1.1.7]
- cydA_2 (C7M52_01644): Cytochrome bd-I ubiquinol oxidase subunit 1 [K00425; EC 7.1.1.7]
- cydA_3 (C7M52_02172): Cytochrome bd-I ubiquinol oxidase subunit 1 [K00425; EC 7.1.1.7]
- appB (C7M52_01622): Cytochrome bd-II ubiquinol oxidase subunit 2 [K00426; EC 7.1.1.7]
- cydB_1 (C7M52_01645): Cytochrome bd-I ubiquinol oxidase subunit 2 [K00426; EC 7.1.1.7]
- cydB_2 (C7M52_02171): Cytochrome bd-I ubiquinol oxidase subunit 2 [K00426; EC 7.1.1.7]
- cydX (C7M52_02170): Cytochrome bd-I ubiquinol oxidase subunit X [K00424; EC 7.1.1.7]
- atpA (C7M52_03573): ATP synthase subunit alpha [K02111; EC 7.1.2.2, 7.2.2.1]
- atpD (C7M52_03571): ATP synthase subunit beta [K02112; EC 7.1.2.2, 7.2.2.1]
- atpG (C7M52_03572): ATP synthase gamma chain [K02115]
- atpH (C7M52_03574): ATP synthase subunit delta [K02113]
- atpC (C7M52_03570): ATP synthase epsilon chain [K02114]
- atpB (C7M52_03577): ATP synthase subunit a [K02108]
- atpF (C7M52_03575): ATP synthase subunit b [K02109]
- atpE (C7M52_03576): ATP synthase subunit c [K02110]
- ppa (C7M52_04070): Inorganic pyrophosphatase [K01507; EC 3.6.1.1]
- ppk (C7M52_00530): Polyphosphate kinase [K00937; EC 2.7.4.1]

[Modules complete in this genome]
- Fumarate reductase, prokaryotes (M00150)
- Cytochrome bd ubiquinol oxidase (M00153)
- NADH:quinone oxidoreductase, prokaryotes (M00144)
- Succinate dehydrogenase, prokaryotes (M00149)
- Cytochrome o ubiquinol oxidase (M00417)
- F-type ATPase, prokaryotes and chloroplasts (M00157)
